A KEGG organism pathway
Organism: Rhizobium rosettiformans (Prokaryotes > Bacteria > Alphaproteobacteria > Rhizobium)
Derived from the reference map by orthology, which does not show that the pathway is active here.
Only part of this genome's gene assignments is listed here.

[Genes]
  D4A92_11095: phospholipase [K01115; EC 3.1.4.4]

This pathway is Endocytosis - Rhizobium rosettiformans.
KEGG pathway rros04144
Class: Cellular Processes > Transport and catabolism
